A KEGG organism pathway
Organism: Staphylococcus warneri (Prokaryotes > Bacteria > Bacilli > Staphylococcus)
Genes are placed on KEGG's reference pathway by orthology. The organism may not use every step.

[Reaction sequence 1]
1. UDP => dUDP. dUDP + Thioredoxin disulfide + H2O <=> Thioredoxin + UDP (R02018, EC 1.17.4.1). Catalysed by ribonucleoside-diphosphate reductase alpha chain: A284_09655; ribonucleoside-diphosphate reductase beta chain: nrdF (A284_09650).
2. dUDP <=> dUTP. ATP + dUDP <=> ADP + dUTP (R02331, EC 2.7.4.6). Catalysed by nucleoside-diphosphate kinase: ndk (A284_06335).
3. dUTP => dUMP. dUTP + H2O <=> dUMP + Diphosphate (R02100, EC 3.6.1.23). Catalysed by dUTP diphosphatase: A284_07945.
4. dUMP => dTMP. dUMP + 5,10-Methylenetetrahydrofolate <=> Dihydrofolate + dTMP (R02101, EC 2.1.1.45). Catalysed by thymidylate synthase: thyA (A284_06505).
5. dTMP => dTDP. ATP + dTMP <=> ADP + dTDP (R02094, EC 2.7.4.9). Catalysed by dTMP kinase: tmk (A284_10940).
6. dTDP <=> dTTP. ATP + dTDP <=> ADP + dTTP (R02093, EC 2.7.4.6). Catalysed by nucleoside-diphosphate kinase: ndk.

[Reaction sequence 2]
1. UMP <=> UDP. ATP + UMP <=> ADP + UDP (R00158, EC 2.7.4.22). Catalysed by uridylate kinase: pyrH (A284_07330).
2. UDP <=> UTP. ATP + UDP <=> ADP + UTP (R00156, EC 2.7.4.6). Catalysed by nucleoside-diphosphate kinase: ndk.
3. UTP => CTP. ATP + UTP + Ammonia <=> ADP + Orthophosphate + CTP (R00571, EC 6.3.4.2). Catalysed by CTP synthase: pyrG (A284_03830). Alternatively: ATP + UTP + L-Glutamine + H2O <=> ADP + Orthophosphate + CTP + L-Glutamate (R00573, EC 6.3.4.2). Catalysed by CTP synthase: pyrG.
4. CTP <=> CDP. ATP + CDP <=> ADP + CTP (R00570, EC 2.7.4.6). Catalysed by nucleoside-diphosphate kinase: ndk.

[Reaction sequence 3]
1. ADP => dADP. dADP + Thioredoxin disulfide + H2O <=> Thioredoxin + ADP (R02017, EC 1.17.4.1). Catalysed by ribonucleoside-diphosphate reductase alpha chain: A284_09655; ribonucleoside-diphosphate reductase beta chain: nrdF.
2. dADP => dATP. ATP + dADP <=> ADP + dATP (R01137, EC 2.7.4.6). Catalysed by nucleoside-diphosphate kinase: ndk.
3. New starting compound: GDP => dGDP. dGDP + Thioredoxin disulfide + H2O <=> GDP + Thioredoxin (R02019, EC 1.17.4.1). Catalysed by ribonucleoside-diphosphate reductase alpha chain: A284_09655; ribonucleoside-diphosphate reductase beta chain: nrdF.
4. dGDP => dGTP. ATP + dGDP <=> ADP + dGTP (R01857, EC 2.7.4.6). Catalysed by nucleoside-diphosphate kinase: ndk.
5. New starting compound: CDP => dCDP. dCDP + Thioredoxin disulfide + H2O <=> Thioredoxin + CDP (R02024, EC 1.17.4.1). Catalysed by ribonucleoside-diphosphate reductase alpha chain: A284_09655; ribonucleoside-diphosphate reductase beta chain: nrdF.
6. dCDP <=> dCTP. ATP + dCDP <=> ADP + dCTP (R02326, EC 2.7.4.6). Catalysed by nucleoside-diphosphate kinase: ndk.
7. New starting compound: UDP => dUDP. Reaction R02018 (A284_09655, nrdF), as in step 1 of reaction sequence 1.
8. dUDP <=> dUTP. Reaction R02331 (ndk), as in step 2 of reaction sequence 1.

[Reaction sequence 4]
1. L-Glutamine => Carbamoyl phosphate. 2 ATP + L-Glutamine + HCO3- + H2O <=> 2 ADP + Orthophosphate + L-Glutamate + Carbamoyl phosphate (R00575, EC 6.3.5.5). Catalysed by carbamoyl-phosphate synthase large subunit: carB (A284_07595); carbamoyl-phosphate synthase small subunit: A284_07600.
2. Carbamoyl phosphate => N-Carbamoyl-L-aspartate. Carbamoyl phosphate + L-Aspartate <=> Orthophosphate + N-Carbamoyl-L-aspartate (R01397, EC 2.1.3.2). Catalysed by aspartate carbamoyltransferase catalytic subunit: pyrB (A284_07610).
3. N-Carbamoyl-L-aspartate <=> (S)-Dihydroorotate. (S)-Dihydroorotate + H2O <=> N-Carbamoyl-L-aspartate (R01993, EC 3.5.2.3). Catalysed by dihydroorotase: pyrC (A284_07605).
4. (S)-Dihydroorotate <=> Orotate. (S)-Dihydroorotate + Fumarate <=> Orotate + Succinate (R01867, EC 1.3.98.1). Catalysed by dihydroorotate dehydrogenase (fumarate): A284_01580.
5. Orotate + 5-Phospho-alpha-D-ribose 1-diphosphate <=> Orotidine 5'-phosphate. Orotidine 5'-phosphate + Diphosphate <=> Orotate + 5-Phospho-alpha-D-ribose 1-diphosphate (R01870, EC 2.4.2.10). Catalysed by orotate phosphoribosyltransferase: pyrE (A284_07585).
6. Orotidine 5'-phosphate => UMP. Orotidine 5'-phosphate <=> UMP + CO2 (R00965, EC 4.1.1.23). Catalysed by orotidine-5'-phosphate decarboxylase: A284_07590.

[Further reactions]
- Uracil => UMP. UMP + Diphosphate <=> Uracil + 5-Phospho-alpha-D-ribose 1-diphosphate (R00966, EC 2.4.2.9). Catalysed by uracil phosphoribosyltransferase: upp (A284_03905); pyrimidine operon attenuation protein / uracil phosphoribosyltransferase: A284_07620.
- UMP => Uridine. UMP + H2O <=> Uridine + Orthophosphate (R00963, EC 3.1.3.5). Catalysed by 5'-nucleotidase / UDP-sugar diphosphatase: A284_10540.
- Uridine => UMP. ATP + Uridine <=> ADP + UMP (R00964, EC 2.7.1.48). Catalysed by uridine kinase: A284_05685.
- Uridine => UMP. UTP + Uridine <=> UDP + UMP (R00967). Catalysed by uridine kinase: A284_05685.
- Uridine => UMP. GTP + Uridine <=> GDP + UMP (R00968, EC 2.7.1.48). Catalysed by uridine kinase: A284_05685.
- Uridine => UMP. ITP + Uridine <=> IDP + UMP (R00970). Catalysed by uridine kinase: A284_05685.
- Uridine <=> Uracil. Uridine + Orthophosphate <=> Uracil + alpha-D-Ribose 1-phosphate (R01876, EC 2.4.2.2). Catalysed by pyrimidine-nucleoside phosphorylase: A284_03780.
- Uridine => UMP. dGTP + Uridine <=> dGDP + UMP (R01880). Catalysed by uridine kinase: A284_05685.
- Uridine => UMP. dTTP + Uridine <=> dTDP + UMP (R02097). Catalysed by uridine kinase: A284_05685.
- Uridine => UMP. dCTP + Uridine <=> dCDP + UMP (R02327). Catalysed by uridine kinase: A284_05685.
- Uridine => UMP. dUTP + Uridine <=> dUDP + UMP (R02332). Catalysed by uridine kinase: A284_05685.
- dUMP => dUDP. ATP + dUMP <=> ADP + dUDP (R02098, EC 2.7.4.9). Catalysed by dTMP kinase: tmk.
- dUMP => Deoxyuridine. dUMP + H2O <=> Deoxyuridine + Orthophosphate (R02102, EC 3.1.3.5). Catalysed by 5'-nucleotidase / UDP-sugar diphosphatase: A284_10540.
- Deoxyuridine => dUMP. ATP + Deoxyuridine <=> ADP + dUMP (R02099, EC 2.7.1.21). Catalysed by thymidine kinase: A284_03870.
- Deoxyuridine <=> Uracil. Deoxyuridine + Orthophosphate <=> Uracil + 2-Deoxy-D-ribose 1-phosphate (R02484, EC 2.4.2.2). Catalysed by pyrimidine-nucleoside phosphorylase: A284_03780.
- dTMP => Thymidine. dTMP + H2O <=> Thymidine + Orthophosphate (R01569, EC 3.1.3.5). Catalysed by 5'-nucleotidase / UDP-sugar diphosphatase: A284_10540.
- Thymidine => dTMP. ATP + Thymidine <=> ADP + dTMP (R01567, EC 2.7.1.21). Catalysed by thymidine kinase: A284_03870.
- Thymidine <=> Thymine + 2-Deoxy-D-ribose 1-phosphate. Thymidine + Orthophosphate <=> Thymine + 2-Deoxy-D-ribose 1-phosphate (R01570, EC 2.4.2.2). Catalysed by pyrimidine-nucleoside phosphorylase: A284_03780.
- UTP => dUTP. UTP + Formate <=> dUTP + CO2 + H2O (R11635, EC 1.1.98.6). Catalysed by ribonucleoside-triphosphate reductase (formate): A284_01350.
- Cytosine <=> Cytidine. Cytidine + Orthophosphate <=> Cytosine + alpha-D-Ribose 1-phosphate (R02296, EC 2.4.2.2). Catalysed by pyrimidine-nucleoside phosphorylase: A284_03780.
- Cytidine => CMP. ATP + Cytidine <=> ADP + CMP (R00513, EC 2.7.1.48). Catalysed by uridine kinase: A284_05685.
- CMP => Cytidine. CMP + H2O <=> Cytidine + Orthophosphate (R00511, EC 3.1.3.5). Catalysed by 5'-nucleotidase / UDP-sugar diphosphatase: A284_10540.
- Cytidine => CMP. UTP + Cytidine <=> UDP + CMP (R00516). Catalysed by uridine kinase: A284_05685.
- CMP <=> CDP. ATP + CMP <=> ADP + CDP (R00512, EC 2.7.4.25). Catalysed by CMP/dCMP kinase: cmk (A284_06295).
- dCMP => dUMP. dCMP + H2O <=> dUMP + Ammonia (R01663, EC 3.5.4.12). Catalysed by dCMP deaminase: A284_05775.
- dCMP => Deoxycytidine. dCMP + H2O <=> Deoxycytidine + Orthophosphate (R01664, EC 3.1.3.5). Catalysed by 5'-nucleotidase / UDP-sugar diphosphatase: A284_10540.
- Deoxycytidine => dCMP. ATP + Deoxycytidine <=> ADP + dCMP (R01666, EC 2.7.1.74). Catalysed by deoxyadenosine/deoxycytidine kinase: A284_10520.
- dCMP <=> dCDP. ATP + dCMP <=> ADP + dCDP (R01665, EC 2.7.4.25). Catalysed by CMP/dCMP kinase: cmk.
- 2'-Deoxy-5-hydroxymethylcytidine-5'-diphosphate => 2'-Deoxy-5-hydroxymethylcytidine-5'-triphosphate. 2'-Deoxy-5-hydroxymethylcytidine-5'-diphosphate + ATP <=> 2'-Deoxy-5-hydroxymethylcytidine-5'-triphosphate + ADP (R00139, EC 2.7.4.6). Catalysed by nucleoside-diphosphate kinase: ndk.
- Deoxycytidine => Deoxyuridine. Deoxycytidine + H2O <=> Deoxyuridine + Ammonia (R02485, EC 3.5.4.5). Catalysed by cytidine deaminase: A284_05875.
- Cytidine => CMP. GTP + Cytidine <=> GDP + CMP (R00517, EC 2.7.1.48). Catalysed by uridine kinase: A284_05685.
- Cytidine => CMP. dATP + Cytidine <=> dADP + CMP (R01548). Catalysed by uridine kinase: A284_05685.
- Cytidine => Uridine. Cytidine + H2O <=> Uridine + Ammonia (R01878, EC 3.5.4.5). Catalysed by cytidine deaminase: A284_05875.
- Cytidine => CMP. dGTP + Cytidine <=> dGDP + CMP (R02091). Catalysed by uridine kinase: A284_05685.
- Cytidine => CMP. dCTP + Cytidine <=> dCDP + CMP (R02371). Catalysed by uridine kinase: A284_05685.
- Cytidine => CMP. dUTP + Cytidine <=> dUDP + CMP (R02372). Catalysed by uridine kinase: A284_05685.
- CTP => dCTP. CTP + Formate <=> dCTP + CO2 + H2O (R11636, EC 1.1.98.6). Catalysed by ribonucleoside-triphosphate reductase (formate): A284_01350.
- 2',3'-Cyclic UMP => 3'-UMP. 2',3'-Cyclic UMP + H2O <=> 3'-UMP (R03538, EC 3.1.4.16). Catalysed by 2',3'-cyclic-nucleotide 2'-phosphodiesterase / 3'-nucleotidase: A284_01050; 2',3'-cyclic-nucleotide 2'-phosphodiesterase: A284_07180.
- 3'-UMP => Uridine. 3'-UMP + H2O <=> Uridine + Orthophosphate (R01877, EC 3.1.3.6). Catalysed by 2',3'-cyclic-nucleotide 2'-phosphodiesterase / 3'-nucleotidase: A284_01050.
- 2',3'-Cyclic CMP => 3'-CMP. 2',3'-Cyclic CMP + H2O <=> 3'-CMP (R03929, EC 3.1.4.16). Catalysed by 2',3'-cyclic-nucleotide 2'-phosphodiesterase / 3'-nucleotidase: A284_01050; 2',3'-cyclic-nucleotide 2'-phosphodiesterase: A284_07180.
- 3'-CMP => Cytidine. 3'-CMP + H2O <=> Cytidine + Orthophosphate (R02370, EC 3.1.3.6). Catalysed by 2',3'-cyclic-nucleotide 2'-phosphodiesterase / 3'-nucleotidase: A284_01050.

[Compounds on the reference map, across all species]
UDP; DNA; RNA; CMP; CTP; L-Glutamine; UTP; Urea; beta-Alanine; UMP; Uracil; CDP; 5-Phospho-alpha-D-ribose 1-diphosphate; Carbamoyl phosphate; Thymine; Thymidine; 3-Oxopropanoate; dCMP; Orotate; Uridine; (S)-Dihydroorotate; dTDP; dTMP; dUMP; Cytosine; Malonate; 5,6-Dihydrouracil; N-Carbamoyl-L-aspartate; dCTP; dTTP; dUTP; Cytidine; Deoxyuridine; 2-Deoxy-D-ribose 1-phosphate; dCDP; Barbiturate; Deoxycytidine; 3',5'-Cyclic CMP; 3-Hydroxypropanoate; Orotidine 5'-phosphate; Pseudouridine 5'-phosphate; (R)-3-Amino-2-methylpropanoate; dUDP; 3'-UMP; Carbamate; Pseudouridine; Methylmalonate; 2',3'-Cyclic CMP; 2',3'-Cyclic UMP; 5-Methylcytosine; 3-Ureidopropionate; 5-Hydroxymethyldeoxycytidylate; 5-Methylbarbiturate; 3'-CMP; P1,P4-Bis(5'-uridyl) tetraphosphate; 2'-Deoxy-5-hydroxymethylcytidine-5'-diphosphate; 2'-Deoxy-5-hydroxymethylcytidine-5'-triphosphate; 3-Oxo-3-ureidopropanoate; (Z)-3-Ureidoacrylate peracid; (Z)-3-Peroxyaminoacrylate; Aminoacrylate; Ureidoacrylate; 3-Oxo-3-ureidoisobutyrate; (R)-5,6-Dihydrothymine; (R)-3-Ureidoisobutyrate; 3',5'-Cyclic UMP

The pathway described above: Pyrimidine metabolism - Staphylococcus warneri
KEGG pathway swa00240
Class: Metabolism > Nucleotide metabolism

[Modules complete in this genome]
- Pyrimidine ribonucleotide biosynthesis, UMP => UDP/UTP,CDP/CTP (M00052)
- Deoxyribonucleotide biosynthesis, ADP/GDP/CDP/UDP => dATP/dGTP/dCTP/dUTP (M00053)
- Pyrimidine deoxyribonucleotide biosynthesis, UDP => dTTP (M00938)

[Related pathways]
- Pentose phosphate pathway; Arginine biosynthesis; Alanine, aspartate and glutamate metabolism; Valine, leucine and isoleucine degradation; beta-Alanine metabolism
